Organism: Shewanella psychrophila. Proteins placed by automatic annotation (unreviewed entries).

Other members. Genes: Sps_02419 (A0A1S6HPX5)

Pathway: L-tyrosine biosynthesis (amino-acid biosynthesis) in Shewanella psychrophila.
